Organism: Salipaludibacillus keqinensis. Proteins placed by automatic annotation (unreviewed entries).

Sub-pathway: L-serine from 3-phospho-D-glycerate
Step 1 of 3: phosphoglycerate dehydrogenase (EC 1.1.1.95); 2-oxoglutarate reductase (EC 1.1.1.399). Genes: CR194_02755 (A0A323TIU1), CR194_05510 (A0A323TR21)
  (2R)-3-phosphoglycerate + NAD(+) = 3-phosphooxypyruvate + NADH + H(+) [RHEA:12641]
  (R)-2-hydroxyglutarate + NAD(+) = 2-oxoglutarate + NADH + H(+) [RHEA:49612]
Step 2 of 3: phosphoserine transaminase (EC 2.6.1.52). Genes: serC (CR194_00805, A0A323TJD4)
  O-phospho-L-serine + 2-oxoglutarate = 3-phosphooxypyruvate + L-glutamate [RHEA:14329]
  4-(phosphooxy)-L-threonine + 2-oxoglutarate = (R)-3-hydroxy-2-oxo-4-phosphooxybutanoate + L-glutamate [RHEA:16573]

Pathway: L-serine biosynthesis (amino-acid biosynthesis) in Salipaludibacillus keqinensis.
